A KEGG organism pathway
Organism: Anas acuta (northern pintail) (Eukaryotes > Animals > Birds > Anseriformes)
Projected from a reference pathway through KEGG orthologs, so not all of it need apply to this organism.
Only part of this genome's gene assignments is listed here.

Reaction sequence 1:
1) N-Acylsphingosine => Galactosylceramide. UDP-alpha-D-galactose + N-Acylsphingosine <=> UDP + Galactosylceramide (R01500, EC 2.4.1.47). Catalysed by ceramide galactosyltransferase: UGT8 (137856546), 137859562.
2) Galactosylceramide => Sulfatide. 3'-Phosphoadenylyl sulfate + Galactosylceramide <=> Adenosine 3',5'-bisphosphate + Sulfatide (R04017, EC 2.8.2.11). Catalysed by galactosylceramide sulfotransferase: GAL3ST1 (137865796).
3) New starting compound: 1-Alkyl-2-acylglycerol => Galactosyl-1-alkyl-2-acylglycerol. 1-Alkyl-2-acylglycerol + UDP-alpha-D-galactose <=> Galactosyl-1-alkyl-2-acylglycerol + UDP (R10804, EC 2.4.1.47). Catalysed by ceramide galactosyltransferase: UGT8, 137859562.
4) Galactosyl-1-alkyl-2-acylglycerol => Seminolipid. 3'-Phosphoadenylyl sulfate + Galactosyl-1-alkyl-2-acylglycerol <=> Adenosine 3',5'-bisphosphate + Seminolipid (R10805, EC 2.8.2.11). Catalysed by galactosylceramide sulfotransferase: GAL3ST1.

Further reactions:
  1-(1-Alkenyl)-sn-glycero-3-phosphocholine => sn-Glycero-3-phosphocholine. 1-(1-Alkenyl)-sn-glycero-3-phosphocholine + H2O <=> Aldehyde + sn-Glycero-3-phosphocholine (R02745, EC 3.3.2.2). Catalysed by alkenylglycerophosphocholine hydrolase: TMEM86A (137857259).
  sn-Glycero-3-phosphoethanolamine => 1-(1-Alkenyl)-sn-glycero-3-phosphoethanolamine. 1-(1-Alkenyl)-sn-glycero-3-phosphoethanolamine + H2O <=> Aldehyde + sn-Glycero-3-phosphoethanolamine (R03415, EC 3.3.2.2). Catalysed by alkenylglycerophosphocholine hydrolase: TMEM86A.
  O-1-Alk-1-enyl-2-acyl-sn-glycero-3-phosphoethanolamine => 1-(1-Alkenyl)-sn-glycero-3-phosphoethanolamine. O-1-Alk-1-enyl-2-acyl-sn-glycero-3-phosphoethanolamine + H2O <=> 1-(1-Alkenyl)-sn-glycero-3-phosphoethanolamine + Carboxylate (R07379, EC 3.1.1.4). Catalysed by secretory phospholipase A2: PLA2G3 (137841256), PLA2G1B (137841308), PROCA1 (137842153), 137843337, 137843338, 137843339, PLA2G12A (137856509), PLA2G12B (137859795), 137863709, PLA2G10 (137865140); phospholipase B1, membrane-associated: PLB1 (137853832); cytosolic phospholipase A2: 137844259, 137857444, 137857448, 137857457; calcium-independent phospholipase A2: PLA2G6 (137847698).
  1-(1-Alkenyl)-sn-glycero-3-phosphoethanolamine => 1-(1-Alkenyl)-sn-glycerol. 1-(1-Alkenyl)-sn-glycero-3-phosphoethanolamine + H2O <=> 1-(1-Alkenyl)-sn-glycerol + Ethanolamine phosphate (R07380, EC 3.1.4.-). Catalysed by ectonucleotide pyrophosphatase/phosphodiesterase family member 6: ENPP6 (137856221).
  1-(1-Alkenyl)-sn-glycero-3-phosphoethanolamine => 1-(1-Alkenyl)-sn-glycero-3-phosphate. 1-(1-Alkenyl)-sn-glycero-3-phosphoethanolamine + H2O <=> 1-(1-Alkenyl)-sn-glycero-3-phosphate + Ethanolamine (R07388, EC 3.1.4.39). Catalysed by ectonucleotide pyrophosphatase/phosphodiesterase family member 2: ENPP2 (137851429); lysophospholipase D: GDPD1 (137842118).
  O-1-Alk-1-enyl-2-acyl-sn-glycero-3-phosphoethanolamine <=> 1-Alkenyl-2-acylglycerol. O-1-Alk-1-enyl-2-acyl-sn-glycero-3-phosphoethanolamine + CMP <=> 1-Alkenyl-2-acylglycerol + CDP-ethanolamine (R07384, EC 2.7.8.1). Catalysed by ethanolaminephosphotransferase: 137851029, SELENOI (137855008); choline/ethanolamine phosphotransferase: CEPT1 (137844111).
  O-1-Alk-1-enyl-2-acyl-sn-glycero-3-phosphoethanolamine => 2-Acyl-1-(1-alkenyl)-sn-glycero-3-phosphate. O-1-Alk-1-enyl-2-acyl-sn-glycero-3-phosphoethanolamine + H2O <=> 2-Acyl-1-(1-alkenyl)-sn-glycero-3-phosphate + Ethanolamine (R07385, EC 3.1.4.4). Catalysed by phospholipase D1/2: PLD1 (137861492); phospholipase D3/4: PLD4 (137856812).
  1-Alkyl-2-acetyl-sn-glycerol => 2-Acetyl-1-alkyl-sn-glycero-3-phosphocholine. CDP-choline + 1-Alkyl-2-acetyl-sn-glycerol <=> CMP + 2-Acetyl-1-alkyl-sn-glycero-3-phosphocholine (R04321, EC 2.7.8.2). Catalysed by choline/ethanolamine phosphotransferase: CEPT1.
  2-Acetyl-1-alkyl-sn-glycero-3-phosphocholine => 1-Organyl-2-lyso-sn-glycero-3-phosphocholine. 2-Acetyl-1-alkyl-sn-glycero-3-phosphocholine + H2O <=> 1-Organyl-2-lyso-sn-glycero-3-phosphocholine + Acetate (R04452, EC 3.1.1.47). Catalysed by platelet-activating factor acetylhydrolase IB subunit alpha: PAFAH1B1 (137842284); platelet-activating factor acetylhydrolase IB subunit beta/gamma: PAFAH1B2 (137843600).
  1-Organyl-2-lyso-sn-glycero-3-phosphocholine => 2-Acetyl-1-alkyl-sn-glycero-3-phosphocholine. Acetyl-CoA + 1-Organyl-2-lyso-sn-glycero-3-phosphocholine <=> CoA + 2-Acetyl-1-alkyl-sn-glycero-3-phosphocholine (R03437, EC 2.3.1.67). Catalysed by lysophosphatidylcholine acyltransferase / lyso-PAF acetyltransferase: LPCAT1 (137850799), LPCAT2 (137861798).
  1-Organyl-2-lyso-sn-glycero-3-phosphocholine => 1-Radyl-2-acyl-sn-glycero-3-phosphocholine. Acyl-CoA + 1-Organyl-2-lyso-sn-glycero-3-phosphocholine <=> CoA + 1-Radyl-2-acyl-sn-glycero-3-phosphocholine (R03438, EC 2.3.1.23). Catalysed by lysophosphatidylcholine acyltransferase / lyso-PAF acetyltransferase: LPCAT1, LPCAT2.
  1-Radyl-2-acyl-sn-glycero-3-phosphocholine => 1-Organyl-2-lyso-sn-glycero-3-phosphocholine. 1-Radyl-2-acyl-sn-glycero-3-phosphocholine + H2O <=> 1-Organyl-2-lyso-sn-glycero-3-phosphocholine + Carboxylate (R07387, EC 3.1.1.4). Catalysed by secretory phospholipase A2: PLA2G3, PLA2G1B, PROCA1, 137843337, 137843338, 137843339, PLA2G12A, PLA2G12B, 137863709, PLA2G10; phospholipase B1, membrane-associated: PLB1; cytosolic phospholipase A2: 137844259, 137857444, 137857448, 137857457; calcium-independent phospholipase A2: PLA2G6.
  2-Acyl-1-alkyl-sn-glycero-3-phosphate => 1-Alkyl-2-acylglycerol. 2-Acyl-1-alkyl-sn-glycero-3-phosphate + H2O <=> 1-Alkyl-2-acylglycerol + Orthophosphate (R04162, EC 3.1.3.4). Catalysed by phospholipid phosphatase: PLPP2 (137844848), PLPP1 (137848618), PLPP3 (137860622).
  1-Alkyl-2-acylglycerol => 1-Alkyl-2-acylglycerophosphoethanolamine. CDP-ethanolamine + 1-Alkyl-2-acylglycerol <=> CMP + 1-Alkyl-2-acylglycerophosphoethanolamine (R06364, EC 2.7.8.1). Catalysed by ethanolaminephosphotransferase: 137851029, SELENOI; choline/ethanolamine phosphotransferase: CEPT1.
  1-Alkyl-2-acylglycerophosphoethanolamine => O-1-Alk-1-enyl-2-acyl-sn-glycero-3-phosphoethanolamine. 1-Alkyl-2-acylglycerophosphoethanolamine + 2 Ferrocytochrome b5 + Oxygen + 2 H+ <=> O-1-Alk-1-enyl-2-acyl-sn-glycero-3-phosphoethanolamine + 2 Ferricytochrome b5 + 2 H2O (R04571, EC 1.14.19.77). Catalysed by plasmanylethanolamine desaturase: PEDS1 (137865668).
  1-Alkyl-2-acylglycerol => 1-Radyl-2-acyl-sn-glycero-3-phosphocholine. 1-Alkyl-2-acylglycerol + CDP-choline <=> 1-Radyl-2-acyl-sn-glycero-3-phosphocholine + CMP (R07389, EC 2.7.8.2). Catalysed by choline/ethanolamine phosphotransferase: CEPT1.
  Acylglycerone phosphate => O-Alkylglycerone phosphate. Acylglycerone phosphate + Long-chain alcohol <=> O-Alkylglycerone phosphate + Long-chain acid anion (R04311, EC 2.5.1.26). Catalysed by alkyldihydroxyacetonephosphate synthase: AGPS (137858298).

The pathway described above: Ether lipid metabolism - Anas acuta (northern pintail)
KEGG pathway aacu00565
Class: Metabolism > Lipid metabolism

Modules complete in this genome:
  Sulfoglycolipids biosynthesis, ceramide/1-alkyl-2-acylglycerol => sulfatide/seminolipid (M00067)
